Histidine metabolism in Staphylococcus lutrae ATCC 700373
Subsystem of EMBL GEMs Staphylococcus lutrae ATCC 700373, a genome-scale metabolic model of Staphylococcus lutrae ATCC 700373. It holds 14 reactions and 13 genes.
The model file names no subsystems; reactions are grouped by the subsystem or pathway that their identifiers have in BiGG, VMH, KEGG or MetaCyc, so a group may be only a fragment of its pathway.

1. Phosphoribosylpyrophosphate synthetase (PRPPS), EC 2.7.6.1
   ATP + Alpha-D-Ribose 5-phosphate ⇌ AMP + H+ + 5-Phospho-alpha-D-ribose 1-diphosphate  (cytosol)
   Genes: WP_085237518.1

2. ATP phosphoribosyltransferase (ATPPRT), EC 2.4.2.17
   ATP + 5-Phospho-alpha-D-ribose 1-diphosphate → Diphosphate + 1-(5-Phosphoribosyl)-ATP  (cytosol)
   Genes: WP_085237153.1

3. Phosphoribosyl-ATP pyrophosphatase (PRATPP), EC 3.6.1.31
   H2O + 1-(5-Phosphoribosyl)-ATP → H+ + Diphosphate + 1-(5-Phosphoribosyl)-AMP  (cytosol)
   Genes: WP_085237160.1

4. Phosphoribosyl-AMP cyclohydrolase (PRAMPC), EC 3.5.4.19
   H2O + 1-(5-Phosphoribosyl)-AMP → 1-(5-Phosphoribosyl)-5-[(5-phosphoribosylamino)methylideneamino]imidazole-4-carboxamide  (cytosol)
   Genes: WP_085237160.1

5. 1-(5-phosphoribosyl)-5-[(5-phosphoribosylamino)methylideneamino)imidazole-4-carboxamide isomerase (PRMICI), EC 5.3.1.16
   1-(5-Phosphoribosyl)-5-[(5-phosphoribosylamino)methylideneamino]imidazole-4-carboxamide ⇌ 5-[(5-phospho-1-deoxyribulos-1-ylamino)methylideneamino]-1-(5-phosphoribosyl)imidazole-4-carboxamide  (cytosol)
   Genes: WP_085237158.1

6. Imidazole-glycerol-3-phosphate synthase (IG3PS), EC 4.1.3.-
   L-Glutamine + 5-[(5-phospho-1-deoxyribulos-1-ylamino)methylideneamino]-1-(5-phosphoribosyl)imidazole-4-carboxamide → 5-Amino-1-(5-Phospho-D-ribosyl)imidazole-4-carboxamide + D-erythro-1-(Imidazol-4-yl)glycerol 3-phosphate + L-Glutamate + H+  (cytosol)
   Genes: WP_085237157.1 and WP_085237159.1

7. Imidazoleglycerol-phosphate dehydratase (IGPDH), EC 4.2.1.19
   D-erythro-1-(Imidazol-4-yl)glycerol 3-phosphate → H2O + 3-(Imidazol-4-yl)-2-oxopropyl phosphate  (cytosol)
   Genes: WP_085237156.1

8. Histidinol-phosphate transaminase (HSTPT), EC 2.6.1.9
   L-Glutamate + 3-(Imidazol-4-yl)-2-oxopropyl phosphate → 2-Oxoglutarate + L-Histidinol phosphate  (cytosol)
   Genes: WP_085237155.1 or WP_085237728.1

9. Histidinol-phosphatase (HISTP), EC 3.1.3.15
   H2O + L-Histidinol phosphate → L-Histidinol + Phosphate  (cytosol)

10. Histidinol dehydrogenase (HISTD), EC 1.1.1.23
   H2O + L-Histidinol + 2 Nicotinamide adenine dinucleotide → 3 H+ + L-Histidine + 2 Nicotinamide adenine dinucleotide - reduced  (cytosol)
   Genes: WP_085237154.1

11. Histidase r (HISDr), EC 4.3.1.3
   L-Histidine → Ammonium + Urocanate  (cytosol)

12. Urocanase (URCN), EC 4.2.1.49
   H2O + Urocanate → 4-Imidazolone-5-propanoate  (cytosol)
   Genes: WP_085236964.1

13. Imidazolonepropionase (IZPN), EC 3.5.2.7
   H2O + 4-Imidazolone-5-propanoate → H+ + N-Formimidoyl-L-glutamate  (cytosol)
   Genes: WP_085236963.1

14. Formimidoylglutamase (FGLU), EC 3.5.3.8
   H+ + H2O + N-Formimidoyl-L-glutamate → L-Glutamate + Formamide  (cytosol)
   Genes: WP_085236967.1

Genes: WP_085237153.1, WP_085236967.1, WP_085237154.1, WP_085237155.1, WP_085237728.1, WP_085237157.1, WP_085237159.1, WP_085237156.1, WP_085236963.1, WP_085237160.1, WP_085237158.1, WP_085237518.1, WP_085236964.1